# Plxna1
Organism: Mus musculus (translated from human by orthology)
Identifier: P70206
Protein name: Plexin-A1

Regulation collected from pathway and interaction resources:
- Nrp1 (Neuropilin-1) inhibits Plxna1 [BioGRID, HINT, HPRD, KEGG, Wang; PMID 36910328, 10520994, 10520995, 25315821]
- Sema3a (Semaphorin-3A) activates Plxna1 [CellTalkDB, EMBRACE, Fantom5, HPMR, Ramilowski2015, SIGNOR, STRING, Wang, connectomeDB2020, iTALK; PMID 10520994, 15121181, 25335892]
- Sema6d (Semaphorin-6D) activates Plxna1 [CellChatDB, CellTalkDB, EMBRACE, Fantom5, HPMR, HPRD, Ramilowski2015, STRING, Wang, connectomeDB2020, iTALK; PMID 1497792114977920, 27533782, 14977921]
- L1cam activates Plxna1 [HPMR, Wang; PMID 10520994, 15121181]
- Plxna1 (Plexin-A1) acts on Plxna1 [Fantom5, HINT, HPRD, STRING; PMID 11239433, 25315821]
- Sema5a acts on Plxna1 [CellChatDB, Cellinker; PMID 27533782, 26633812]
- Akt1 (RAC-alpha serine/threonine-protein kinase) acts on Plxna1 [HPRD, Lit-BM-17, PhosphoPoint; PMID 15187088]
- Ccn3 (CCN family member 3) acts on Plxna1 [CellTalkDB, EMBRACE, Fantom5, STRING, iTALK; PMID 32196115]
- Farp2 (FERM, ARHGEF and pleckstrin domain-containing protein 2) acts on Plxna1 [CellTalkDB, EMBRACE, Fantom5, STRING, iTALK; PMID 32196115]
- Fes (Tyrosine-protein kinase Fes/Fps) activates Plxna1 [HPRD, KEGG, PhosphoPoint; PMID 12093729]
- Sema3f (Semaphorin-3F) acts on Plxna1 [CellTalkDB, EMBRACE, Fantom5, STRING, iTALK; PMID 26156437]
- Sema5b (Semaphorin-5B) acts on Plxna1 [CellChatDB, Cellinker; PMID 27533782]
- Sema6c (Semaphorin-6C) acts on Plxna1 [Cellinker; PMID 26633812]
- Signalling regulators without a cited paper, each activates Plxna1: Fdps, Slk, Synm [KEGG]; Fyn [KEGG, PhosphoSite]
- Ar (Androgen receptor) regulates transcription of Plxna1 [TRRUST; PMID 23318417]
- Nr5a1 (Steroidogenic factor 1) represses transcription of Plxna1 [TRRUST; PMID 17566092]
- Pawr (PRKC apoptosis WT1 regulator protein) induces transcription of Plxna1 [TRRUST; PMID 11502835]
- Tp53 (Cellular tumor antigen p53) regulates transcription of Plxna1 [HTRIdb, PAZAR, ReMap, DoRothEA confidence B; PMID 18418052]
- Wt1 regulates transcription of Plxna1 [TRRUST; PMID 11502835]
- Binding partners, no direction known: Fbln1 [HPRD, SPIKE; PMID 9927660, 16713569]; Igf2 [HPRD, SPIKE; PMID 10084601, 16189514]; Ins1 [HPRD, SPIKE; PMID 10084601, 16189514]; Ins2 [HPRD, SPIKE; PMID 10084601, 16189514]; Plxnb1 [HINT, HPRD; PMID 12559962, 25315821]; Rhod [BioGRID, HPRD, KEGG; PMID 11784792]; Rnd1 [HPRD, KEGG; PMID 11108845]